# Viral life cycle - HIV-1 - Pseudoalteromonas xiamenensis
KEGG pathway pxi03250
Organism: Pseudoalteromonas xiamenensis (Prokaryotes > Bacteria > other Gammaproteobacteria > Pseudoalteromonas)
Genes are placed on KEGG's reference pathway by orthology. The organism may not use every step.
Class: Genetic Information Processing > Information processing in viruses

## Genes
J5O05_13255: peptidylprolyl isomerase [K03767; EC 5.2.1.8]
